# Pinene, camphor and geraniol degradation - Leptolyngbya sp. NIES-3755
KEGG pathway len00907
Organism: Leptolyngbya sp. NIES-3755 (Prokaryotes > Bacteria > Cyanobacteriota > Leptolyngbya)
Derived from the reference map by orthology, which does not show that the pathway is active here.
Class: Metabolism > Metabolism of terpenoids and polyketides

Reactions:
* 7-Methyl-3-oxo-6-octenoyl-CoA => 5-Methylhex-4-enoyl-CoA. 7-Methyl-3-oxo-6-octenoyl-CoA + CoA <=> 5-Methylhex-4-enoyl-CoA + Acetyl-CoA (R08091, EC 2.3.1.16). Catalysed by acetyl-CoA acyltransferase: LEP3755_29170.
* 5-Methyl-3-oxo-4-hexenoyl-CoA => 3-Methylcrotonyl-CoA. 5-Methyl-3-oxo-4-hexenoyl-CoA + CoA <=> 3-Methylcrotonyl-CoA + Acetyl-CoA (R08095, EC 2.3.1.16). Catalysed by acetyl-CoA acyltransferase: LEP3755_29170.
